Isopentenyl diphosphate biosynthesis via mevalonate pathway in Hylia prasina

Class: Isoprenoid biosynthesis. Proteins placed by automatic annotation (unreviewed entries).

Other members. Genes: Pmvk (HYLPRA_R13591, A0A7K5W3R6)
